Protoporphyrin-IX biosynthesis in Parahaliea aestuarii

Class: Porphyrin-containing compound metabolism. Proteins placed by automatic annotation (unreviewed entries).

Sub-pathway: 5-aminolevulinate from L-glutamyl-tRNA(Glu)
Step 1 of 2: glutamyl-tRNA reductase (EC 1.2.1.70). Genes: hemA (FVW59_02925, A0A5C9A1W8)
  (S)-4-amino-5-oxopentanoate + tRNA(Glu) + NADP(+) = L-glutamyl-tRNA(Glu) + NADPH + H(+) [RHEA:12344]
Step 2 of 2: glutamate-1-semialdehyde 2,1-aminomutase (EC 5.4.3.8). Genes: hemL (FVW59_18295, A0A5C8ZNZ7)
  (S)-4-amino-5-oxopentanoate = 5-aminolevulinate [RHEA:14265]

Sub-pathway: coproporphyrinogen-III from 5-aminolevulinate
Step 1 of 4: porphobilinogen synthase (EC 4.2.1.24). Genes: hemB (FVW59_18290, A0A5C8ZQ44)
  2 5-aminolevulinate = porphobilinogen + 2 H2O + H(+) [RHEA:24064]
Step 2 of 4: hydroxymethylbilane synthase (EC 2.5.1.61). Genes: hemC (FVW59_14405, A0A5C8ZQA5)
  4 porphobilinogen + H2O = hydroxymethylbilane + 4 NH4(+) [RHEA:13185]
Step 3 of 4: uroporphyrinogen-III synthase (EC 4.2.1.75). Genes: FVW59_14400 (A0A5C8ZRU3)
  hydroxymethylbilane = uroporphyrinogen III + H2O [RHEA:18965]
Step 4 of 4: uroporphyrinogen decarboxylase (EC 4.1.1.37). Genes: hemE (FVW59_09225, A0A5C8ZYA2)
  uroporphyrinogen III + 4 H(+) = coproporphyrinogen III + 4 CO2 [RHEA:19865]

Sub-pathway: protoporphyrinogen-IX from coproporphyrinogen-III (O2 route)
Step 1 of 1: coproporphyrinogen oxidase (EC 1.3.3.3). Genes: hemF (FVW59_07810, A0A5C8ZYI9)
  coproporphyrinogen III + O2 + 2 H(+) = protoporphyrinogen IX + 2 CO2 + 2 H2O [RHEA:18257]

Sub-pathway: protoporphyrin-IX from protoporphyrinogen-IX
Step 1 of 1. Genes: FVW59_18300 (A0A5C8ZLW0)
  protoporphyrinogen IX + 3 A = protoporphyrin IX + 3 AH2 [RHEA:62000]
